EMBL GEMs Micromonospora auratinigra DSM 44815, a genome-scale metabolic model of Micromonospora auratinigra DSM 44815: subsystems with one or two reactions
The model file names no subsystems; reactions are grouped by the subsystem or pathway that their identifiers have in BiGG, VMH, KEGG or MetaCyc, so a group may be only a fragment of its pathway.

Benzoate degradation
1. 3-oxoadipyl-CoA thiolase, EC 2.3.1.174
   Coenzyme A + 3-Oxoadipyl-CoA => Acetyl-CoA + Succinyl-CoA  (cytosol)
   Genes: WP_091670407.1 or WP_091671828.1

Urea cycle and metabolism of amino groups
1. 4-Aminobutyraldehyde:NAD+ oxidoreductase, EC 1.2.1.3
   4-Aminobutanal + H2O + Nicotinamide adenine dinucleotide phosphate => 4-Aminobutanoate + 2 H+ + Nicotinamide adenine dinucleotide phosphate - reduced  (cytosol)
   Genes: WP_091670637.1

Aminosugars metabolism
1. Phosphoacetylglucosamine mutase, EC 5.4.2.3
   N-Acetyl-D-glucosamine 6-phosphate <=> N-Acetyl-D-glucosamine 1-phosphate  (cytosol)
   Genes: WP_091666085.1

Nucleotide Metabolism
1. Adenylate kinase (Inorganic triphosphate), EC 2.7.4.3
   AMP + Inorganic triphosphate <=> ADP + Diphosphate  (cytosol)
   Genes: WP_091666187.1
2. CTP synthase  NH3, EC 6.3.4.2
   ATP + Ammonium + UTP => ADP + CTP + 2 H+ + Phosphate  (cytosol)
   Genes: WP_091656986.1

Nucleotides
1. Adenylate kinase (d form)
   DAMP + DATP <=> 2 DADP  (cytosol)
   Genes: WP_091666187.1
2. Sulfate adenylyltransferase, EC 2.7.7.4
   ATP + H+ + Sulfate => Adenosine 5'-phosphosulfate + Diphosphate  (cytosol)
   Genes: WP_091669855.1 and WP_091669857.1

Purine synthesis
1. Adenosine kinase
   Adenosine + GTP => AMP + GDP + H+  (cytosol)
   Genes: WP_091664128.1
2. Adenosine kinase
   Adenosine + DGTP => AMP + DGDP + H+  (cytosol)
   Genes: WP_091664128.1

Thiamine metabolism
1. 4 amino 5 hydroxymethyl 2 methylpyrimidine synthetase
   5-amino-1-(5-phospho-D-ribosyl)imidazole + 2 H+ => 4-Amino-5-hydroxymethyl-2-methylpyrimidine + Glycolaldehyde + Phosphate  (cytosol)
   Genes: WP_091666150.1

Coenzymes and prosthetic groups
1. 4 amino 5 hydroxymethyl 2 methylpyrimidine synthetase
   5-amino-1-(5-phospho-D-ribosyl)imidazole + H2O => 4-Amino-5-hydroxymethyl-2-methylpyrimidine + Glycolaldehyde + 0.5 O2 + Phosphate  (cytosol)
   Genes: WP_091666150.1

IMP Biosynthesis
1. Phosphoribosylaminoimidazole carboxylase, EC 4.1.1.21
   5-amino-1-(5-phospho-D-ribosyl)imidazole + CO2 <=> 5-amino-1-(5-phospho-D-ribosyl)imidazole-4-carboxylate + H+  (cytosol)
   Genes: WP_091670505.1 and WP_091670508.1

Glycerolipid metabolism
1. Alcohol dehydrogenase  glycerol  NADP, EC 1.1.1.72
   D-Glyceraldehyde + H+ + Nicotinamide adenine dinucleotide phosphate - reduced => Glycerol + Nicotinamide adenine dinucleotide phosphate  (cytosol)
   Genes: WP_091661347.1 or WP_091673426.1
2. D-Glyceraldehyde dehydrogenase, EC 1.2.1.3
   D-Glyceraldehyde + H2O + Nicotinamide adenine dinucleotide => (R)-Glycerate + 2 H+ + Nicotinamide adenine dinucleotide - reduced  (cytosol)
   Genes: WP_091658284.1 or WP_091669998.1 or WP_091670637.1

Tryptophan metabolism
1. Aldehyde dehydrogenase (indole-3-acetaldehyde, NAD), EC 1.2.1.3
   H2O + Nicotinamide adenine dinucleotide + Indole 3 acetaldehyde => 2 H+ + Nicotinamide adenine dinucleotide - reduced + Indole 3 acetate  (cytosol)
   Genes: WP_091658284.1
2. Tryptophan transaminase, EC 2.6.1.27
   2-Oxoglutarate + L-Tryptophan <=> L-Glutamate + Indolepyruvate  (cytosol)
   Genes: WP_091658180.1 or WP_091662712.1 or WP_091663698.1 or WP_091665801.1 or WP_091667528.1

Ubiquinone Biosynthesis
1. S-adenosylmethione:2-demthylmenaquinone methyltransferase (menaquinone 8)
   2-Demethylmenaquinone 8 + S-Adenosyl-L-methionine + H+ => S-Adenosyl-L-homocysteine + Menaquinol 8  (cytosol)
   Genes: WP_091668655.1

Starch metabolism
1. Amylose hydrolysis by alpha-1,4-amylase
   199 H2O + Amylose (n=300 repeat units, alpha-1,4-glc) => 100 D-Glucose + 100 Maltose  (extracellular space)
   Genes: WP_091656055.1

Glycine, serine and threonine metabolism
1. Betaine-aldehyde dehydrogenase, EC 1.2.1.8
   Betaine aldehyde + H2O + Nicotinamide adenine dinucleotide => Glycine betaine + 2 H+ + Nicotinamide adenine dinucleotide - reduced  (cytosol)
   Genes: WP_091656245.1
2. Glycine-cleavage complex, EC 1.4.4.2
   Glycine + H+ + Lipoylprotein => CO2 + S Aminomethyldihydrolipoylprotein  (cytosol)
   Genes: WP_091659990.1

Alternate Carbon and Nitrogen source, Amines and Polyamines Metabolism
1. Betaine-aldehyde dehydrogenase, EC 1.2.1.8
   Betaine aldehyde + H2O + Nicotinamide adenine dinucleotide phosphate => Glycine betaine + 2 H+ + Nicotinamide adenine dinucleotide phosphate - reduced  (cytosol)
   Genes: WP_091656245.1
2. CHOLINE-SULFATASE-RXN, EC 3.1.6.6
   H2O + Choline sulfate => Choline + H+ + Sulfate  (cytosol)
   Genes: WP_091657993.1

Butanoate metabolism
1. R R  butanediol dehydrogenase, EC 1.1.1.4
   Nicotinamide adenine dinucleotide + R R 2 3 Butanediol <=> H+ + Nicotinamide adenine dinucleotide - reduced + R Acetoin  (cytosol)
   Genes: WP_091657728.1
2. HCO3 equilibration reaction, EC 4.2.1.1
   CO2 + H2O <=> H+ + Bicarbonate  (cytosol)
   Genes: WP_091669349.1 (can also be spontaneous)

Other Amino Acid Metabolism
1. Choline dehydrogenase, EC 1.1.1.1
   Choline + Nicotinamide adenine dinucleotide => Betaine aldehyde + H+ + Nicotinamide adenine dinucleotide - reduced  (cytosol)

Folate biosynthesis
1. Dihydroneopterin aldolase
   Dihydroneopterin => Glycolaldehyde + 2 Amino 4 hydroxy 6 hydroxymethyl 7 8 dihydropteridine  (cytosol)
2. PABB, EC 2.6.1.85
   Chorismate + Ammonium => 4-amino-4-deoxychorismate + H2O  (cytosol)
   Genes: WP_091662569.1

UTP/CTP de novo Synthesis
1. DHORD3, EC 1.3.3.1
   (S)-Dihydroorotate + Menaquinone 6 <=> Orotate + Menaquinol 6  (cytosol)
   Genes: WP_091656742.1

Cellulose Metabolism
1. Endoglucanase (beta-1,4 glc) (extracellular)
   124 H2O + Celluose (n=500 repeating units, beta-1,4 glc) => 125 Cellulose (n=4 repeating units)  (extracellular space)
   Genes: WP_091664603.1

Iron uptake and metabolism
1. Flavodoxin reductase (NADPH)
   2 Flavodoxin semi oxidized + Nicotinamide adenine dinucleotide phosphate - reduced => 2 Flavodoxin reduced + H+ + Nicotinamide adenine dinucleotide phosphate  (cytosol)

Respiratory chain
1. FRDO, EC 1.18.1.2
   Nicotinamide adenine dinucleotide phosphate + Reduced ferredoxin <=> H+ + Nicotinamide adenine dinucleotide phosphate - reduced + Oxidized ferredoxin  (cytosol)
   Genes: WP_091662660.1 and WP_091669561.1
2. LDH D1
   D-Lactate + Menaquinone 6 => Pyruvate + Menaquinol 6  (cytosol)
   Genes: WP_091663567.1

One carbon pool by folate
1. Glycine cleavage complex, EC 2.1.2.10
   5,6,7,8-Tetrahydrofolate + S Aminomethyldihydrolipoylprotein => 5,10-Methylenetetrahydrofolate + Ammonium + Dihydrolipolprotein  (cytosol)
   Genes: WP_091664192.1

Putative Transporters
1. D-glucarate transport via proton symport, reversible
   D-Glucarate [extracellular space] + H+ [extracellular space] <=> D-Glucarate [cytosol] + H+ [cytosol]
   Genes: WP_091659808.1

Glyoxylate and dicarboxylate metabolism
1. Glycolate oxidase, EC 1.1.3.15
   Glycolate + O2 => Glyoxylate + Hydrogen peroxide  (cytosol)
   Genes: WP_091666659.1
2. Glyoxylate oxidase
   Glyoxylate + H2O + Nicotinamide adenine dinucleotide => 2 H+ + Nicotinamide adenine dinucleotide - reduced + Oxalate  (cytosol)
   Genes: WP_091669998.1 or WP_091670637.1

Glyoxylate Metabolism
1. Glycerate kinase, EC 2.7.1.31
   ATP + (R)-Glycerate => 3-Phospho-D-glycerate + ADP + H+  (cytosol)
   Genes: WP_091672904.1
2. Glycolate dehydrogenase (NAD), EC 1.1.1.79
   Glyoxylate + H+ + Nicotinamide adenine dinucleotide - reduced => Glycolate + Nicotinamide adenine dinucleotide  (cytosol)
   Genes: WP_091658576.1

Glycogen Metabolism
1. Glycogen hydrolysis by samylases
   1124 H2O + Glycogen (n=1500 repeat units) (glc alpha 1,4/6 glc) => 750 D-Glucose + 375 Maltose  (extracellular space)
   Genes: WP_091656055.1

Calvin cycle/Pentose phosphate pathway
1. Glyoxalase I; Ni-dependent, EC 4.4.1.5
   (R)-S-Lactoylglutathione <=> Reduced glutathione + Methylglyoxal  (cytosol)
   Genes: WP_091655810.1

Glutathione metabolism
1. Glutathione peridoxase, EC 1.11.1.9
   2 Reduced glutathione + Hydrogen peroxide => Oxidized glutathione + 2 H2O  (cytosol)
   Genes: WP_091663945.1

Terpenoid backbone biosynthesis
1. Hydroxymethylglutaryl-CoA lyase, EC 4.1.3.4
   Hydroxymethylglutaryl CoA => Acetoacetate + Acetyl-CoA  (cytosol)
   Genes: WP_091667662.1

Channel-type facilitator
1. Potassium transport out via proton antiport
   Potassium [cytosol] + H+ [extracellular space] => H+ [cytosol] + Potassium [extracellular space]
   Genes: WP_091667945.1 or WP_091672006.1 or WP_091672010.1 or WP_091672016.1 or WP_091673692.1
2. Nitrite transport, extracellular
   Nitrite [cytosol] => Nitrite [extracellular space]
   Genes: WP_091666090.1

Laminarine Metabolism
1. Laminaribiase
   H2O + Laminaribiose => 2 D-Glucose  (cytosol)
   Genes: WP_091658511.1
2. Laminarinase (extracellular)
   14 H2O + Laminarin (n=30 repeat units, beta -1,3 glc) => 15 Laminaribiose  (extracellular space)
   Genes: WP_091672536.1

Fructose and mannose metabolism
1. Mannose 1 phosphate guanylyltransferase, EC 2.7.7.13
   GTP + H+ + D-Mannose 1-phosphate => GDP-D-mannose + Diphosphate  (cytosol)
   Genes: WP_091667305.1 or WP_091672903.1
2. D sorbitol dehydrogenase  D fructose producing, EC 1.1.1.15
   Nicotinamide adenine dinucleotide + D-Sorbitol => D-Fructose + H+ + Nicotinamide adenine dinucleotide - reduced  (cytosol)
   Genes: WP_091657678.1

Photosynthesis
1. Mehler reaction, EC 1.6.3.2
   H+ + Nicotinamide adenine dinucleotide phosphate - reduced + 0.5 O2 => H2O + Nicotinamide adenine dinucleotide phosphate  (cytosol)
   Genes: WP_091661852.1

Inositol phosphate metabolism
1. Myo Inositol 1 phosphate synthase, EC 5.5.1.4
   D-Glucose 6-phosphate => 1D-myo-Inositol 1-phosphate  (cytosol)
   Genes: WP_091667494.1

1 2 Propanediol Catabolism
1. Methylmalonate-semialdehyde dehydrogenase (propanol), EC 1.2.1.87
   Coenzyme A + Nicotinamide adenine dinucleotide + Propanal <=> H+ + Nicotinamide adenine dinucleotide - reduced + Propanoyl-CoA  (cytosol)
   Genes: WP_091662946.1

Inositol Metabolism
1. Methylmalonate-semialdehyde dehydrogenase (malonic semialdehyde), EC 1.2.1.27
   Coenzyme A + Malonate semialdehyde + Nicotinamide adenine dinucleotide => Acetyl-CoA + CO2 + Nicotinamide adenine dinucleotide - reduced  (cytosol)
   Genes: WP_091662946.1

Sugar Metabolism
1. MOTS
   Maltoheptaose => Maltooligosyltrehalose  (cytosol)
   Genes: WP_091658009.1
2. MOTH
   H2O + Maltooligosyltrehalose => Maltopentaose + Trehalose  (cytosol)
   Genes: WP_091658012.1

Energy Metabolism
1. NADH dehydrogenase
   3 H+ [cytosol] + Nicotinamide adenine dinucleotide - reduced [cytosol] + Ubiquinone [cytosol] => Nicotinamide adenine dinucleotide [cytosol] + 2 H+ [extracellular space] + Ubiquinol [cytosol]
   Genes: WP_091664627.1

NAD Metabolism
1. Nicotinate-mononucleotide adenylyltransferase, EC 6.3.5.1
   ATP + Deamino-NAD+ + L-Glutamine + H2O => AMP + L-Glutamate + H+ + Nicotinamide adenine dinucleotide + Diphosphate  (cytosol)
   Genes: WP_091664345.1
2. Purine nucleoside phosphorylase, EC 2.4.2.1
   Phosphate + N Ribosylnicotinamide C11H15N2O5 <=> H+ + Nicotinamide + Alpha-D-Ribose 1-phosphate  (cytosol)
   Genes: WP_091667175.1

Nicotinate and nicotinamide metabolism
1. NAPRTase, EC 2.4.2.11
   H+ + Nicotinate + 5-Phospho-alpha-D-ribose 1-diphosphate => Nicotinate D-ribonucleotide + Diphosphate  (cytosol)
   Genes: WP_091671238.1

Purine metabolism
1. Nucleoside diphosphate kinase  ATPIDP, EC 2.7.4.6
   ATP + IDP => ADP + ITP  (cytosol)
   Genes: WP_091665009.1

Other
1. Ammomnium proton dissociation
   H+ + Ammonia <=> Ammonium  (cytosol)
   Genes: none (spontaneous)

Biomass and maintenance functions
1. Nucleoside-triphosphatase (ATP), EC 3.6.4.9
   ATP + H2O => ADP + H+ + Phosphate  (cytosol)
   Genes: WP_091663398.1 or WP_091666715.1 or WP_091667921.1 or WP_091673098.1
2. ATP maintenance requirement, EC 3.6.1.15, 3.6.1.3, 3.6.1.5
   ATP + H2O => ADP + H+ + Phosphate  (cytosol)
   Genes: none (spontaneous)

Nitrite metabolism
1. NTRARz
   Nitrate + Reduced thioredoxin => H2O + Nitrite + Oxidized thioredoxin  (cytosol)
   Genes: WP_091671554.1

Aromatic Acid Breakdown
1. Phenylacetic acid transport via outer membrane porin
   Phenylacetic acid [extracellular space] <=> Phenylacetic acid [periplasm]
   Genes: WP_091659704.1

Gluconeogenesis
1. Pyruvate dehydrogenase (lipoamide), EC 1.2.4.1
   H+ + Pyruvate + Lipoamide => CO2 + S-Acetyldihydrolipoamide  (cytosol)
   Genes: WP_091658244.1 and WP_091658246.1
2. Pyruvate dehydrogenase (dihydrolipoamide) reversible, EC 2.3.1.12
   Coenzyme A + S-Acetyldihydrolipoamide <=> Acetyl-CoA + Dihydrolipoamide  (cytosol)

Respiration
1. Polyphosphate kinase
   ATP + Diphosphate => ADP + Inorganic triphosphate  (cytosol)
   Genes: WP_091666629.1 or WP_091673630.1
2. Polyphosphate kinase
   ATP + Phosphate => ADP + Diphosphate  (cytosol)
   Genes: WP_091666629.1

CoA Biosynthesis
1. 4'-Phosphopantothenate:L-cysteine ligase, EC 6.3.2.5
   D-4'-Phosphopantothenate + ATP + L-Cysteine => N-((R)-4-Phosphopantothenoyl)-L-cysteine + AMP + H+ + Diphosphate  (cytosol)
   Genes: WP_091656755.1

Vitamin B6 metabolism
1. Pyridoxine oxidase, EC 1.4.3.5
   O2 + Pyridoxine => Hydrogen peroxide + Pyridoxal  (cytosol)
   Genes: WP_091669158.1

Pyridoxine Metabolism
1. Pyridoxal oxidase, EC 1.4.3.5
   2 Hydrogen peroxide + Pyridoxamine => 2 H2O + Ammonium + 0.5 O2 + Pyridoxal  (cytosol)
   Genes: WP_091669158.1

Alternate Carbon source
1. Raffinose hydrolase, EC 3.2.1.26
   H2O + Raffinose => D-Fructose + Melibiose  (periplasm)

Secondary transporters
1. D sorbitol transport in via proton symport
   H+ [extracellular space] + D-Sorbitol [extracellular space] => H+ [cytosol] + D-Sorbitol [cytosol]

Cofactor Metabolism
1. SHCHF2
   Fe2+ + Sirohydrochlorin 2 => 2 H+ + Siroheme  (cytosol)
   Genes: WP_091665147.1

Oxidoreduction of electron transfer metabolites
1. Succinyl-coA reductase (NADPH), EC 1.2.1.76
   H+ + Nicotinamide adenine dinucleotide phosphate - reduced + Succinyl-CoA <=> Coenzyme A + Nicotinamide adenine dinucleotide phosphate + Succinic semialdehyde  (cytosol)
   Genes: WP_091670663.1

Lipopolysaccharide biosynthesis
1. DTDP-4-dehydrorhamnose reductase, EC 1.1.1.133
   DTDP-L-rhamnose + Nicotinamide adenine dinucleotide phosphate <=> DTDP-4-dehydro-6-deoxy-L-mannose + H+ + Nicotinamide adenine dinucleotide phosphate - reduced  (cytosol)
   Genes: WP_091656606.1

Cofactor and Prosthetic Group Metabolism
1. Hydrogen peroxide reductase (thioredoxin), EC 1.11.1.16
   Hydrogen peroxide + Reduced thioredoxin => 2 H2O + Oxidized thioredoxin  (cytosol)
   Genes: (WP_091667521.1 and WP_091673578.1) or (WP_091669692.1 and WP_091673578.1)